Organism: Desulfoscipio gibsoniae DSM 7213. Proteins placed by automatic annotation (unreviewed entries).

Sub-pathway: (4-hydroxyphenyl)pyruvate from prephenate (NAD(+) route)
Step 1 of 1: prephenate dehydrogenase (EC 1.3.1.12). Genes: Desgi_2546 (R4KK19)
  prephenate + NAD(+) = 3-(4-hydroxyphenyl)pyruvate + CO2 + NADH [RHEA:13869]

Pathway: L-tyrosine biosynthesis (amino-acid biosynthesis) in Desulfoscipio gibsoniae DSM 7213.
